One subsystem of EMBL GEMs Chlorobium chlorochromatii CaD3, a genome-scale metabolic model of Chlorobium chlorochromatii CaD3: 6 reactions and 4 genes.
The model file names no subsystems; reactions are grouped by the subsystem or pathway that their identifiers have in BiGG, VMH, KEGG or MetaCyc, so a group may be only a fragment of its pathway.

1. Acyl Carrier Protein Synthase, EC 3.6.1.-
   CoA + H2O => 2 H+ + Pantetheine 4'-phosphate + Adenosine 3',5'-bisphosphate  (cytosol)
   Genes: WP_011361284.1

2. Oxygen Independent coproporphyrinogen-III oxidase
   2 S-Adenosyl-L-methionine + Coproporphyrinogen III + 2 NADPH + 2 Ferredoxin (oxidized form 4:2) => 2 CO2 + 2 5'-Deoxyadenosine + 2 H+ + 2 L-Methionine + 2 NADP+ + Protoporphyrinogen IX + 2 Ferredoxin (reduced form 4:2)  (cytosol)
   Genes: WP_011362819.1

3. Hydroxymethylpyrimidine kinase (CTP)
   4-Amino-5-hydroxymethyl-2-methylpyrimidine + CTP => 4-Amino-2-methyl-5-phosphomethylpyrimidine + CDP + H+  (cytosol)
   Genes: WP_011361851.1

4. Hydroxymethylpyrimidine kinase (UTP)
   4-Amino-5-hydroxymethyl-2-methylpyrimidine + UTP => 4-Amino-2-methyl-5-phosphomethylpyrimidine + H+ + UDP  (cytosol)
   Genes: WP_011361851.1

5. Hydroxymethylpyrimidine kinase (GTP)
   4-Amino-5-hydroxymethyl-2-methylpyrimidine + GTP => 4-Amino-2-methyl-5-phosphomethylpyrimidine + GDP + H+  (cytosol)
   Genes: WP_011361851.1

6. Phosphopantothenate-cysteine ligase, EC 6.3.2.5
   D-4'-Phosphopantothenate + CTP + L-Cysteine => N-((R)-4-Phosphopantothenoyl)-L-cysteine + CDP + H+ + Phosphate  (cytosol)
   Genes: WP_011362629.1

Subsystem: Vitamins and Cofactor Biosynthesis